Pathway: Exopolysaccharide biosynthesis - Nitrosomonas sp. AL212
KEGG pathway nit00543
Organism: Nitrosomonas sp. AL212 (Prokaryotes > Bacteria > Betaproteobacteria > Nitrosomonas)
The steps and any description are KEGG's general ones. This genome's genes are matched to them by orthology.
Class: Metabolism > Glycan biosynthesis and metabolism

Extracellular polysaccharides or exopolysaccharides (EPS) are diverse macromolecules synthesized by microorganisms and secreted into the surrounding environment. Major parts of biofilms for bacterial communities are formed by exopolysaccharides, such as colonic acid, alginate, Psl polysaccharide, poly-N-acetyl-glucosamine and vibrio polysaccharide. Other examples of EPSs include amylovoran and stewartan in plant-pathogenic bacteria, as well as industrially used xanthan.

Genes:
* NAL212_1701: glycosyl transferase family 4 [K02851; EC 2.7.8.33, 2.7.8.35]
* NAL212_0300: glycosyl transferase family 4 [K02851; EC 2.7.8.33, 2.7.8.35]
* NAL212_0610: glycosyl transferase family 2 [K11936; EC 2.4.1.-]
* NAL212_0633: Serine O-acetyltransferase [K00640; EC 2.3.1.30]
